One subsystem of Tomato (AsaLap/PlantGEMs), a genome-scale metabolic model of Solanum lycopersicum: 7 reactions and 19 genes.

1. NADH-cytochrome b5 reductase, EC 1.6.2.2
   2 Ferricytochrome b5 + NADH + H+_c → 2 Ferrocytochrome b5 + NAD+  (cytosol)
   Genes: Solyc10g081440.2.1

2. glycosyl hydrolase family 1 protein / beta-glucosidase, putative (BG1), EC 3.2.1.-
   D-Glucosamine → H2O_c  (cytosol)
   Genes: Solyc07g014590.4.1 or Solyc06g009220.4.1

3. glycosyl hydrolase family 20 protein, EC 3.2.1.52
   Chitobiose + H2O_c → 2 N-Acetyl-D-glucosamine  (cytosol)
   Genes: Solyc01g081610.3.1 or Solyc05g054710.3.1

4. basic endochitinase, EC 3.2.1.14
   H2O_c → N-Acetyl-D-glucosamine  (cytosol)
   Genes: Solyc10g055820.3.1 or Solyc10g055810.2.1 or Solyc10g055800.2.1 or Solyc10g074440.2.1 or Solyc02g061770.4.1 or Solyc02g082960.3.1 or Solyc02g082930.3.1 or Solyc04g072000.4.1 or Solyc06g053380.3.1 or Solyc05g050130.4.1 or Solyc01g095310.1.1 or Solyc01g095250.1.1 or Solyc01g095260.1.1

5. basic endochitinase, EC 3.2.1.14
   H2O_c → N-Acetyl-D-glucosaminide  (cytosol)
   Genes: Solyc10g055820.3.1 or Solyc10g055810.2.1 or Solyc10g055800.2.1 or Solyc10g074440.2.1 or Solyc02g061770.4.1 or Solyc02g082960.3.1 or Solyc02g082930.3.1 or Solyc04g072000.4.1 or Solyc06g053380.3.1 or Solyc05g050130.4.1 or Solyc01g095310.1.1 or Solyc01g095250.1.1 or Solyc01g095260.1.1

6. N-acetylglucosamine-phosphate mutase, EC 5.4.2.3
   N-Acetyl-D-glucosamine 6-phosphate ⇌ N-Acetyl-D-glucosamine 1-phosphate  (cytosol)
   Genes: Solyc08g077270.4.1

7. DRT101 (DNA-DAMAGE-REPAIR/TOLERATION 101); intramolecular transferase, phosphotransferases, EC 5.4.2.3
   N-Acetyl-D-glucosamine 6-phosphate ⇌ N-Acetyl-alpha-D-glucosamine 1-phosphate  (cytosol)
   Genes: Solyc08g077270.4.1

Subsystem: Aminosugars metabolism